Butanoate metabolism - Ornithinimicrobium sp. INDO-MA30-4
KEGG pathway ord00650
Organism: Ornithinimicrobium sp. INDO-MA30-4 (Prokaryotes > Bacteria > Actinomycetota > Ornithinimicrobium)
Projected from a reference pathway through KEGG orthologs, so not all of it need apply to this organism.
Only part of this genome's gene assignments is listed here.
Class: Metabolism > Carbohydrate metabolism

[Reactions]
Succinate <=> Fumarate. Quinone + Succinate <=> Hydroquinone + Fumarate (R02164, EC 1.3.5.1). Catalysed by succinate dehydrogenase iron-sulfur subunit: L0A91_00010.
Pyruvate => (S)-2-Acetolactate. (S)-2-Acetolactate + CO2 <=> 2 Pyruvate (R00226, EC 2.2.1.6). Catalysed by acetolactate synthase I/III small subunit: ilvN (L0A91_10370).
(S)-3-Hydroxybutanoyl-CoA <=> Acetoacetyl-CoA. (S)-3-Hydroxybutanoyl-CoA + NADP+ <=> Acetoacetyl-CoA + NADPH + H+ (R01976, EC 1.1.1.157). Catalysed by 3-hydroxybutyryl-CoA dehydrogenase: L0A91_00590.
